Organism: Candidatus Brocadia fulgida. Proteins placed by automatic annotation (unreviewed entries).

Sub-pathway: dimethylallyl diphosphate from (2E)-4-hydroxy-3-methylbutenyl diphosphate
Step 1 of 1: 4-hydroxy-3-methylbut-2-enyl diphosphate reductase (EC 1.17.7.4). Genes: ispH (BROFUL_02427, A0A0M2UV62)
  isopentenyl diphosphate + 2 oxidized [2Fe-2S]-[ferredoxin] + H2O = (2E)-4-hydroxy-3-methylbut-2-enyl diphosphate + 2 reduced [2Fe-2S]-[ferredoxin] + 2 H(+) [RHEA:24488]
  dimethylallyl diphosphate + 2 oxidized [2Fe-2S]-[ferredoxin] + H2O = (2E)-4-hydroxy-3-methylbut-2-enyl diphosphate + 2 reduced [2Fe-2S]-[ferredoxin] + 2 H(+) [RHEA:24825]

Pathway: dimethylallyl diphosphate biosynthesis (isoprenoid biosynthesis) in Candidatus Brocadia fulgida.
